Pathway: Cysteine and methionine metabolism - Brevibacillus gelatini
KEGG pathway bgel00270
Organism: Brevibacillus gelatini (Prokaryotes > Bacteria > Bacilli > Brevibacillus)
Projected from a reference pathway through KEGG orthologs, so not all of it need apply to this organism.
Only part of this genome's gene assignments is listed here.
Class: Metabolism > Amino acid metabolism

Cysteine biosynthesis, serine => cysteine (module M00021, complete in this genome)
1. L-Serine <=> O-Acetyl-L-serine. L-Serine + Acetyl-CoA <=> O-Acetyl-L-serine + CoA (R00586, EC 2.3.1.30). Catalysed by serine O-acetyltransferase: cysE (AAFJ72_01195).
2. O-Acetyl-L-serine + Hydrogen sulfide => L-Cysteine. O-Acetyl-L-serine + Hydrogen sulfide <=> L-Cysteine + Acetate (R00897, EC 2.5.1.47). Catalysed by cysteine synthase: cysK (AAFJ72_00990), cysK (AAFJ72_06900).

Methionine biosynthesis, aspartate => homoserine => methionine (module M00017, partly present)
1. L-Aspartate => 4-Phospho-L-aspartate. ATP + L-Aspartate <=> ADP + 4-Phospho-L-aspartate (R00480, EC 2.7.2.4). Catalysed by aspartate kinase: AAFJ72_17715.
2. 4-Phospho-L-aspartate => L-Aspartate 4-semialdehyde. L-Aspartate 4-semialdehyde + Orthophosphate + NADP+ <=> 4-Phospho-L-aspartate + NADPH + H+ (R02291, EC 1.2.1.11). Catalysed by aspartate-semialdehyde dehydrogenase: AAFJ72_12550.
3. L-Aspartate 4-semialdehyde <=> L-Homoserine. Reaction R01773 or R01775.
4. L-Homoserine <=> O-Succinyl-L-homoserine. Succinyl-CoA + L-Homoserine <=> CoA + O-Succinyl-L-homoserine (R01777, EC 2.3.1.46). Catalysed by homoserine O-succinyltransferase/O-acetyltransferase: metA (AAFJ72_03850).
5. O-Succinyl-L-homoserine => L-Cystathionine. Reaction R03260.
6. From the product of step 3: L-Homoserine => O-Phospho-L-homoserine. ATP + L-Homoserine <=> ADP + O-Phospho-L-homoserine (R01771, EC 2.7.1.39). Catalysed by homoserine kinase: thrB (AAFJ72_07455).
7. O-Phospho-L-homoserine => L-Cystathionine. Reaction R13363.
8. L-Cystathionine => L-Homocysteine. Reaction R01286.
9. L-Homocysteine => L-Methionine. 5-Methyltetrahydrofolate + L-Homocysteine <=> Tetrahydrofolate + L-Methionine (R00946, EC 2.1.1.13). Catalysed by 5-methyltetrahydrofolate--homocysteine methyltransferase: metH (AAFJ72_08895). Alternatively: 5-Methyltetrahydropteroyltri-L-glutamate + L-Homocysteine <=> Tetrahydropteroyltri-L-glutamate + L-Methionine (R04405, EC 2.1.1.14). Catalysed by 5-methyltetrahydropteroyltriglutamate--homocysteine methyltransferase: metE (AAFJ72_11625).

Methionine degradation (module M00035, partly present)
1. L-Methionine => S-Adenosyl-L-methionine. Orthophosphate + Diphosphate + S-Adenosyl-L-methionine <=> ATP + L-Methionine + H2O (R00177, EC 2.5.1.6). Catalysed by S-adenosylmethionine synthetase: metK (AAFJ72_19635).
2. S-Adenosyl-L-methionine => S-Adenosyl-L-homocysteine. S-Adenosyl-L-methionine + DNA cytosine <=> S-Adenosyl-L-homocysteine + 5-Methylcytosine in DNA (R04858, EC 2.1.1.37). Catalysed by DNA (cytosine-5)-methyltransferase 1: dcm (AAFJ72_21125).
3. S-Adenosyl-L-homocysteine => L-Homocysteine. Reaction R00192.
4. L-Serine + L-Homocysteine => L-Cystathionine. Reaction R01290.

Further reactions
- S-Adenosyl-L-methionine => S-Adenosylmethioninamine. S-Adenosyl-L-methionine + H+ <=> S-Adenosylmethioninamine + CO2 (R00178, EC 4.1.1.50). Catalysed by S-adenosylmethionine decarboxylase: speD (AAFJ72_03650), speD (AAFJ72_14285).
- S-Adenosylmethioninamine => 5'-Methylthioadenosine. S-Adenosylmethioninamine + Putrescine <=> 5'-Methylthioadenosine + Spermidine (R01920, EC 2.5.1.16). Catalysed by spermidine synthase: speE (AAFJ72_20130).
- 5-Methylthio-D-ribose => S-Methyl-5-thio-D-ribose 1-phosphate. ATP + 5-Methylthio-D-ribose <=> ADP + S-Methyl-5-thio-D-ribose 1-phosphate (R04143, EC 2.7.1.100). Catalysed by 5-methylthioribose kinase: mtnK (AAFJ72_17930).
- S-Methyl-5-thio-D-ribose 1-phosphate <=> S-Methyl-5-thio-D-ribulose 1-phosphate (R04420, EC 5.3.1.23). Catalysed by methylthioribose-1-phosphate isomerase: mtnA (AAFJ72_17925).
- L-Homocysteine => L-Cystathionine. O-Acetyl-L-serine + L-Homocysteine <=> L-Cystathionine + Acetate (R10305, EC 2.5.1.134). Catalysed by cystathionine beta-synthase (O-acetyl-L-serine): cysK (AAFJ72_17505).
- L-Homoserine => O-Acetyl-L-homoserine. Acetyl-CoA + L-Homoserine <=> CoA + O-Acetyl-L-homoserine (R01776, EC 2.3.1.31). Catalysed by homoserine O-succinyltransferase/O-acetyltransferase: metA.
- 2-Oxobutanoate <=> (S)-2-Aminobutanoate. (S)-2-Aminobutanoate + 2-Oxoglutarate <=> 2-Oxobutanoate + L-Glutamate (R10991, EC 2.6.1.42). Catalysed by branched-chain amino acid aminotransferase: AAFJ72_06380.
- 3-Phosphonooxypyruvate <=> 3-Phospho-D-glycerate. 3-Phospho-D-glycerate + NAD+ <=> 3-Phosphonooxypyruvate + NADH + H+ (R01513, EC 1.1.1.95). Catalysed by D-3-phosphoglycerate dehydrogenase / 2-oxoglutarate reductase: serA (AAFJ72_09840).
- O-Phospho-L-serine => L-Cysteine. O-Phospho-L-serine + Hydrogen sulfide <=> L-Cysteine + Orthophosphate (R07274, EC 2.5.1.47). Catalysed by cysteine synthase: cysK.
- (2R)-3-Sulfolactate <=> 3-Sulfopyruvate. (2R)-3-Sulfolactate + NAD+ <=> 3-Sulfopyruvate + NADH + H+ (R07136, EC 1.1.1.37). Catalysed by malate dehydrogenase: mdh (AAFJ72_05815), mdh (AAFJ72_20410).

Modules complete in this genome
- Cysteine biosynthesis, serine => cysteine (M00021)
